Clade-specific metabolism
Cardamine hirsuta, MapMan bin assignment (PLAZA 5.0)

Identifier: 30
Child terms with annotated genes: Clade-specific metabolism > Brassicaceae (64)

Clade-specific metabolism > Brassicaceae (64):
- CARHR016870
- CARHR019210
- CARHR024390
- CARHR034820
- CARHR037390
- CARHR041650
- CARHR042180
- CARHR051830
- CARHR051860
- CARHR057740
- CARHR057750
- CARHR059830
- CARHR065760
- CARHR065770
- CARHR067250
- CARHR067260
- CARHR067690
- CARHR071860
- CARHR071870
- CARHR074080
- CARHR091610
- CARHR095210
- CARHR104570
- CARHR111240
- CARHR113560
- CARHR124350
- CARHR125330
- CARHR125460
- CARHR126320
- CARHR138160
- CARHR138170
- CARHR164570
- CARHR169370
- CARHR169410
- CARHR184650
- CARHR184670
- CARHR184910
- CARHR184960
- CARHR187250
- CARHR187260
- CARHR190520
- CARHR191250
- CARHR199140
- CARHR205690
- CARHR219070
- CARHR219550
- CARHR219630
- CARHR222620
- CARHR238420
- CARHR238430
- CARHR239400
- CARHR245780
- CARHR245790
- CARHR245810
- CARHR246750
- CARHR251430
- CARHR251450
- CARHR251460
- CARHR251480
- CARHR251490
- CARHR259760
- CARHR271010
- CARHR274870
- CARHR289380
